LOC104109804 targets (part 5 of 6)
Nicotiana tomentosiformis, PlantRegMap

Genes with the motif in their promoter, continued:
LOC104109569, LOC104109570, LOC104109581, LOC104109588, LOC104109597, LOC104109601, LOC104109603, LOC104109606, LOC104109609, LOC104109610, LOC104109611, LOC104109612, LOC104109619, LOC104109626, LOC104109627, LOC104109628, LOC104109629, LOC104109630, LOC104109631, LOC104109634, LOC104109639, LOC104109641, LOC104109642, LOC104109643, LOC104109649,
LOC104109654, LOC104109656, LOC104109657, LOC104109660, LOC104109669, LOC104109672, LOC104109680, LOC104109681, LOC104109686, LOC104109690, LOC104109695, LOC104109708, LOC104109712, LOC104109715, LOC104109716, LOC104109717, LOC104109723, LOC104109729, LOC104109733, LOC104109735, LOC104109737, LOC104109740, LOC104109747, LOC104109748, LOC104109754,
LOC104109755, LOC104109764, LOC104109765, LOC104109767, LOC104109768, LOC104109771, LOC104109772, LOC104109775, LOC104109785, LOC104109786, LOC104109788, LOC104109789, LOC104109790, LOC104109794, LOC104109796, LOC104109798, LOC104109799, LOC104109801, LOC104109802, LOC104109804, LOC104109806, LOC104109818, LOC104109820, LOC104109821, LOC104109830,
LOC104109831, LOC104109832, LOC104109835, LOC104109840, LOC104109846, LOC104109856, LOC104109861, LOC104109862, LOC104109865, LOC104109867, LOC104109876, LOC104109882, LOC104109884, LOC104109887, LOC104109888, LOC104109889, LOC104109891, LOC104109892, LOC104109894, LOC104109896, LOC104109898, LOC104109903, LOC104109909, LOC104109911, LOC104109912,
LOC104109914, LOC104109915, LOC104109923, LOC104109928, LOC104109931, LOC104109933, LOC104109934, LOC104109937, LOC104109941, LOC104109946, LOC104109955, LOC104109962, LOC104109963, LOC104109966, LOC104109967, LOC104109971, LOC104109972, LOC104109973, LOC104109976, LOC104109978, LOC104109980, LOC104109993, LOC104109994, LOC104109996, LOC104109997,
LOC104110000, LOC104110008, LOC104110017, LOC104110019, LOC104110022, LOC104110023, LOC104110025, LOC104110026, LOC104110028, LOC104110032, LOC104110033, LOC104110036, LOC104110043, LOC104110044, LOC104110046, LOC104110057, LOC104110060, LOC104110066, LOC104110084, LOC104110092, LOC104110101, LOC104110103, LOC104110108, LOC104110109, LOC104110113,
LOC104110114, LOC104110118, LOC104110120, LOC104110121, LOC104110133, LOC104110137, LOC104110141, LOC104110146, LOC104110147, LOC104110148, LOC104110151, LOC104110152, LOC104110153, LOC104110154, LOC104110155, LOC104110158, LOC104110162, LOC104110164, LOC104110168, LOC104110174, LOC104110178, LOC104110179, LOC104110183, LOC104110184, LOC104110188,
LOC104110189, LOC104110191, LOC104110193, LOC104110194, LOC104110195, LOC104110198, LOC104110199, LOC104110201, LOC104110215, LOC104110216, LOC104110221, LOC104110227, LOC104110228, LOC104110236, LOC104110244, LOC104110245, LOC104110249, LOC104110260, LOC104110263, LOC104110270, LOC104110272, LOC104110276, LOC104110279, LOC104110283, LOC104110288,
LOC104110290, LOC104110292, LOC104110293, LOC104110299, LOC104110303, LOC104110314, LOC104110315, LOC104110326, LOC104110330, LOC104110334, LOC104110336, LOC104110346, LOC104110348, LOC104110350, LOC104110354, LOC104110358, LOC104110364, LOC104110365, LOC104110367, LOC104110372, LOC104110374, LOC104110378, LOC104110382, LOC104110383, LOC104110384,
LOC104110387, LOC104110388, LOC104110389, LOC104110390, LOC104110393, LOC104110398, LOC104110399, LOC104110401, LOC104110403, LOC104110413, LOC104110429, LOC104110433, LOC104110436, LOC104110439, LOC104110440, LOC104110446, LOC104110454, LOC104110459, LOC104110460, LOC104110461, LOC104110463, LOC104110464, LOC104110466, LOC104110473, LOC104110474,
LOC104110476, LOC104110482, LOC104110487, LOC104110488, LOC104110490, LOC104110492, LOC104110493, LOC104110494, LOC104110498, LOC104110504, LOC104110506, LOC104110508, LOC104110509, LOC104110511, LOC104110515, LOC104110519, LOC104110521, LOC104110522, LOC104110524, LOC104110527, LOC104110528, LOC104110530, LOC104110531, LOC104110541, LOC104110542,
LOC104110543, LOC104110544, LOC104110552, LOC104110555, LOC104110556, LOC104110557, LOC104110558, LOC104110559, LOC104110565, LOC104110570, LOC104110571, LOC104110578, LOC104110579, LOC104110580, LOC104110583, LOC104110593, LOC104110599, LOC104110602, LOC104110603, LOC104110604, LOC104110606, LOC104110607, LOC104110609, LOC104110614, LOC104110615,
LOC104110621, LOC104110626, LOC104110632, LOC104110633, LOC104110642, LOC104110643, LOC104110644, LOC104110651, LOC104110657, LOC104110660, LOC104110661, LOC104110666, LOC104110667, LOC104110680, LOC104110684, LOC104110685, LOC104110691, LOC104110696, LOC104110701, LOC104110702, LOC104110707, LOC104110713, LOC104110714, LOC104110715, LOC104110716,
LOC104110719, LOC104110720, LOC104110721, LOC104110723, LOC104110724, LOC104110727, LOC104110730, LOC104110735, LOC104110743, LOC104110744, LOC104110745, LOC104110748, LOC104110749, LOC104110751, LOC104110757, LOC104110758, LOC104110761, LOC104110762, LOC104110766, LOC104110769, LOC104110776, LOC104110779, LOC104110780, LOC104110784, LOC104110785,
LOC104110788, LOC104110790, LOC104110792, LOC104110796, LOC104110799, LOC104110802, LOC104110808, LOC104110809, LOC104110812, LOC104110813, LOC104110817, LOC104110818, LOC104110819, LOC104110821, LOC104110822, LOC104110823, LOC104110825, LOC104110829, LOC104110833, LOC104110838, LOC104110841, LOC104110844, LOC104110845, LOC104110847, LOC104110856,
LOC104110857, LOC104110859, LOC104110860, LOC104110863, LOC104110864, LOC104110869, LOC104110876, LOC104110877, LOC104110884, LOC104110886, LOC104110888, LOC104110891, LOC104110892, LOC104110896, LOC104110898, LOC104110908, LOC104110912, LOC104110920, LOC104110929, LOC104110930, LOC104110932, LOC104110935, LOC104110938, LOC104110939, LOC104110940,
LOC104110941, LOC104110942, LOC104110948, LOC104110949, LOC104110950, LOC104110951, LOC104110956, LOC104110959, LOC104110962, LOC104110967, LOC104110975, LOC104110976, LOC104110977, LOC104110982, LOC104110983, LOC104110984, LOC104110993, LOC104110998, LOC104111000, LOC104111001, LOC104111002, LOC104111005, LOC104111006, LOC104111008, LOC104111009,
LOC104111015, LOC104111020, LOC104111023, LOC104111024, LOC104111032, LOC104111036, LOC104111039, LOC104111040, LOC104111044, LOC104111047, LOC104111048, LOC104111050, LOC104111054, LOC104111058, LOC104111061, LOC104111065, LOC104111066, LOC104111067, LOC104111072, LOC104111073, LOC104111074, LOC104111079, LOC104111088, LOC104111093, LOC104111094,
LOC104111103, LOC104111104, LOC104111106, LOC104111107, LOC104111109, LOC104111113, LOC104111118, LOC104111125, LOC104111126, LOC104111127, LOC104111132, LOC104111134, LOC104111136, LOC104111137, LOC104111138, LOC104111139, LOC104111140, LOC104111142, LOC104111143, LOC104111147, LOC104111149, LOC104111153, LOC104111160, LOC104111163, LOC104111166,
LOC104111168, LOC104111171, LOC104111174, LOC104111176, LOC104111182, LOC104111184, LOC104111188, LOC104111195, LOC104111207, LOC104111211, LOC104111214, LOC104111216, LOC104111217, LOC104111219, LOC104111220, LOC104111222, LOC104111224, LOC104111226, LOC104111227, LOC104111231, LOC104111232, LOC104111240, LOC104111241, LOC104111243, LOC104111246,
LOC104111252, LOC104111253, LOC104111255, LOC104111257, LOC104111261, LOC104111266, LOC104111268, LOC104111272, LOC104111273, LOC104111279, LOC104111280, LOC104111281, LOC104111289, LOC104111291, LOC104111295, LOC104111301, LOC104111302, LOC104111303, LOC104111308, LOC104111309, LOC104111315, LOC104111319, LOC104111322, LOC104111326, LOC104111327,
LOC104111338, LOC104111342, LOC104111345, LOC104111346, LOC104111347, LOC104111350, LOC104111358, LOC104111361, LOC104111373, LOC104111375, LOC104111377, LOC104111378, LOC104111386, LOC104111396, LOC104111397, LOC104111400, LOC104111404, LOC104111411, LOC104111412, LOC104111413, LOC104111416, LOC104111425, LOC104111428, LOC104111433, LOC104111434,
LOC104111437, LOC104111443, LOC104111445, LOC104111447, LOC104111452, LOC104111455, LOC104111459, LOC104111465, LOC104111468, LOC104111470, LOC104111472, LOC104111473, LOC104111474, LOC104111476, LOC104111480, LOC104111481, LOC104111487, LOC104111488, LOC104111490, LOC104111493, LOC104111495, LOC104111497, LOC104111501, LOC104111521, LOC104111524,
LOC104111525, LOC104111534, LOC104111535, LOC104111537, LOC104111539, LOC104111544, LOC104111545, LOC104111546, LOC104111552, LOC104111555, LOC104111558, LOC104111560, LOC104111566, LOC104111568, LOC104111574, LOC104111578, LOC104111579, LOC104111580, LOC104111581, LOC104111584, LOC104111588, LOC104111591, LOC104111592, LOC104111598, LOC104111602,
LOC104111605, LOC104111606, LOC104111619, LOC104111629, LOC104111637, LOC104111638, LOC104111639, LOC104111640, LOC104111641, LOC104111646, LOC104111647, LOC104111657, LOC104111658, LOC104111660, LOC104111661, LOC104111666, LOC104111669, LOC104111674, LOC104111676, LOC104111681, LOC104111684, LOC104111686, LOC104111688, LOC104111689, LOC104111692,
LOC104111698, LOC104111699, LOC104111700, LOC104111701, LOC104111702, LOC104111709, LOC104111712, LOC104111720, LOC104111723, LOC104111729, LOC104111731, LOC104111737, LOC104111738, LOC104111739, LOC104111743, LOC104111747, LOC104111752, LOC104111756, LOC104111758, LOC104111762, LOC104111765, LOC104111772, LOC104111777, LOC104111787, LOC104111793,
LOC104111794, LOC104111795, LOC104111798, LOC104111799, LOC104111803, LOC104111804, LOC104111807, LOC104111808, LOC104111809, LOC104111811, LOC104111814, LOC104111822, LOC104111824, LOC104111831, LOC104111833, LOC104111834, LOC104111843, LOC104111845, LOC104111846, LOC104111847, LOC104111850, LOC104111853, LOC104111856, LOC104111857, LOC104111864,
LOC104111866, LOC104111876, LOC104111878, LOC104111879, LOC104111881, LOC104111882, LOC104111885, LOC104111886, LOC104111888, LOC104111889, LOC104111901, LOC104111902, LOC104111904, LOC104111909, LOC104111914, LOC104111915, LOC104111923, LOC104111931, LOC104111932, LOC104111936, LOC104111937, LOC104111938, LOC104111940, LOC104111941, LOC104111946,
LOC104111954, LOC104111955, LOC104111964, LOC104111965, LOC104111966, LOC104111973, LOC104111974, LOC104111975, LOC104111976, LOC104111982, LOC104111989, LOC104112000, LOC104112003, LOC104112013, LOC104112016, LOC104112017, LOC104112021, LOC104112026, LOC104112029, LOC104112040, LOC104112045, LOC104112047, LOC104112049, LOC104112053, LOC104112060,
LOC104112061, LOC104112062, LOC104112066, LOC104112081, LOC104112083, LOC104112084, LOC104112089, LOC104112097, LOC104112098, LOC104112100, LOC104112101, LOC104112113, LOC104112115, LOC104112117, LOC104112118, LOC104112123, LOC104112125, LOC104112127, LOC104112128, LOC104112131, LOC104112133, LOC104112134, LOC104112142, LOC104112150, LOC104112152,
LOC104112154, LOC104112157, LOC104112158, LOC104112159, LOC104112164, LOC104112166, LOC104112167, LOC104112168, LOC104112169, LOC104112172, LOC104112173, LOC104112176, LOC104112182, LOC104112189, LOC104112190, LOC104112196, LOC104112201, LOC104112202, LOC104112205, LOC104112206, LOC104112209, LOC104112211, LOC104112228, LOC104112231, LOC104112234,
LOC104112236, LOC104112239, LOC104112250, LOC104112253, LOC104112262, LOC104112265, LOC104112270, LOC104112280, LOC104112281, LOC104112284, LOC104112299, LOC104112303, LOC104112304, LOC104112309, LOC104112313, LOC104112317, LOC104112319, LOC104112320, LOC104112322, LOC104112323, LOC104112325, LOC104112330, LOC104112332, LOC104112344, LOC104112348,
LOC104112351, LOC104112353, LOC104112360, LOC104112361, LOC104112362, LOC104112365, LOC104112370, LOC104112372, LOC104112376, LOC104112377, LOC104112381, LOC104112382, LOC104112385, LOC104112387, LOC104112392, LOC104112394, LOC104112395, LOC104112397, LOC104112399, LOC104112404, LOC104112406, LOC104112407, LOC104112408, LOC104112409, LOC104112410,
LOC104112416, LOC104112417, LOC104112422, LOC104112425, LOC104112426, LOC104112432, LOC104112437, LOC104112442, LOC104112444, LOC104112445, LOC104112446, LOC104112455, LOC104112456, LOC104112457, LOC104112460, LOC104112461, LOC104112462, LOC104112463, LOC104112464, LOC104112471, LOC104112474, LOC104112480, LOC104112482, LOC104112483, LOC104112485,
LOC104112486, LOC104112489, LOC104112494, LOC104112497, LOC104112498, LOC104112500, LOC104112501, LOC104112508, LOC104112510, LOC104112511, LOC104112512, LOC104112514, LOC104112517, LOC104112518, LOC104112520, LOC104112530, LOC104112537, LOC104112538, LOC104112540, LOC104112543, LOC104112544, LOC104112545, LOC104112548, LOC104112549, LOC104112550,
LOC104112558, LOC104112562, LOC104112563, LOC104112564, LOC104112565, LOC104112566, LOC104112568, LOC104112572, LOC104112573, LOC104112574, LOC104112575, LOC104112576, LOC104112583, LOC104112589, LOC104112590, LOC104112591, LOC104112592, LOC104112593, LOC104112596, LOC104112601, LOC104112603, LOC104112607, LOC104112610, LOC104112611, LOC104112613,
LOC104112617, LOC104112621, LOC104112629, LOC104112632, LOC104112634, LOC104112637, LOC104112644, LOC104112645, LOC104112648, LOC104112652, LOC104112655, LOC104112658, LOC104112661, LOC104112663, LOC104112668, LOC104112674, LOC104112675, LOC104112676, LOC104112680, LOC104112682, LOC104112686, LOC104112687, LOC104112691, LOC104112692, LOC104112695,
LOC104112696, LOC104112706, LOC104112708, LOC104112709, LOC104112714, LOC104112716, LOC104112717, LOC104112719, LOC104112722, LOC104112733, LOC104112735, LOC104112743, LOC104112746, LOC104112748, LOC104112750, LOC104112756, LOC104112759, LOC104112760, LOC104112761, LOC104112763, LOC104112764, LOC104112774, LOC104112778, LOC104112786, LOC104112787,
LOC104112794, LOC104112798, LOC104112799, LOC104112802, LOC104112807, LOC104112817, LOC104112818, LOC104112820, LOC104112822, LOC104112824, LOC104112825, LOC104112826, LOC104112827, LOC104112829, LOC104112833, LOC104112838, LOC104112846, LOC104112855, LOC104112856, LOC104112862, LOC104112866, LOC104112872, LOC104112874, LOC104112879, LOC104112880,
LOC104112882, LOC104112885, LOC104112887, LOC104112891, LOC104112892, LOC104112894, LOC104112899, LOC104112902, LOC104112903, LOC104112904, LOC104112906, LOC104112917, LOC104112918, LOC104112919, LOC104112925, LOC104112936, LOC104112938, LOC104112940, LOC104112943, LOC104112945, LOC104112951, LOC104112953, LOC104112956, LOC104112959, LOC104112963,
LOC104112965, LOC104112968, LOC104112975, LOC104112976, LOC104112977, LOC104112978, LOC104112987, LOC104112990, LOC104112991, LOC104112992, LOC104112994, LOC104112996, LOC104112998, LOC104113003, LOC104113004, LOC104113005, LOC104113006, LOC104113008, LOC104113009, LOC104113010, LOC104113011, LOC104113012, LOC104113015, LOC104113016, LOC104113018,
LOC104113023, LOC104113024, LOC104113036, LOC104113042, LOC104113044, LOC104113051, LOC104113054, LOC104113058, LOC104113059, LOC104113062, LOC104113066, LOC104113078, LOC104113089, LOC104113094, LOC104113099, LOC104113102, LOC104113104, LOC104113105, LOC104113109, LOC104113111, LOC104113120, LOC104113121, LOC104113123, LOC104113127, LOC104113128,
LOC104113136, LOC104113137, LOC104113138, LOC104113139, LOC104113140, LOC104113142, LOC104113145, LOC104113147, LOC104113148, LOC104113149, LOC104113157, LOC104113159, LOC104113160, LOC104113162, LOC104113170, LOC104113172, LOC104113174, LOC104113175, LOC104113179, LOC104113181, LOC104113185, LOC104113189, LOC104113192, LOC104113198, LOC104113200,
LOC104113201, LOC104113207, LOC104113208, LOC104113214, LOC104113215, LOC104113232, LOC104113234, LOC104113237, LOC104113241, LOC104113242, LOC104113257, LOC104113258, LOC104113261, LOC104113263, LOC104113267, LOC104113271, LOC104113273, LOC104113280, LOC104113282, LOC104113284, LOC104113285, LOC104113288, LOC104113290, LOC104113296, LOC104113303,
LOC104113310, LOC104113311, LOC104113315, LOC104113316, LOC104113322, LOC104113323, LOC104113324, LOC104113357, LOC104113368, LOC104113375, LOC104113377, LOC104113383, LOC104113384, LOC104113385, LOC104113390, LOC104113394, LOC104113395, LOC104113399, LOC104113402, LOC104113406, LOC104113407, LOC104113419, LOC104113420, LOC104113424, LOC104113430,
LOC104113435, LOC104113436, LOC104113442, LOC104113445, LOC104113446, LOC104113458, LOC104113462, LOC104113464, LOC104113465, LOC104113466, LOC104113467, LOC104113468, LOC104113469, LOC104113471, LOC104113479, LOC104113480, LOC104113483, LOC104113491, LOC104113498, LOC104113501, LOC104113502, LOC104113508, LOC104113517, LOC104113521, LOC104113522,
LOC104113525, LOC104113526, LOC104113527, LOC104113533, LOC104113535, LOC104113537, LOC104113543, LOC104113544, LOC104113546, LOC104113548, LOC104113554, LOC104113565, LOC104113566, LOC104113567, LOC104113568, LOC104113571, LOC104113573, LOC104113574, LOC104113577, LOC104113584, LOC104113590, LOC104113593, LOC104113594, LOC104113598, LOC104113600,
LOC104113603, LOC104113612, LOC104113613, LOC104113614, LOC104113615, LOC104113617, LOC104113618, LOC104113627, LOC104113628, LOC104113629, LOC104113630, LOC104113631, LOC104113632, LOC104113634, LOC104113637, LOC104113639, LOC104113641, LOC104113642, LOC104113646, LOC104113651, LOC104113653, LOC104113655, LOC104113659, LOC104113660, LOC104113662,
LOC104113669, LOC104113671, LOC104113677, LOC104113680, LOC104113682, LOC104113686, LOC104113692, LOC104113694, LOC104113704, LOC104113705, LOC104113707, LOC104113713, LOC104113715, LOC104113721, LOC104113723, LOC104113724, LOC104113727, LOC104113732, LOC104113733, LOC104113736, LOC104113742, LOC104113746, LOC104113753, LOC104113755, LOC104113757,
LOC104113758, LOC104113762, LOC104113764, LOC104113768, LOC104113770, LOC104113771, LOC104113774, LOC104113781, LOC104113784, LOC104113785, LOC104113788, LOC104113795, LOC104113802, LOC104113810, LOC104113812, LOC104113813, LOC104113817, LOC104113818, LOC104113819, LOC104113823, LOC104113827, LOC104113833, LOC104113840, LOC104113843, LOC104113845,
LOC104113849, LOC104113850, LOC104113856, LOC104113857, LOC104113863, LOC104113864, LOC104113865, LOC104113870, LOC104113871, LOC104113873, LOC104113874, LOC104113875, LOC104113877, LOC104113890, LOC104113891, LOC104113896, LOC104113897, LOC104113899, LOC104113901, LOC104113904, LOC104113911, LOC104113915, LOC104113919, LOC104113927, LOC104113931,
LOC104113935, LOC104113937, LOC104113939, LOC104113944, LOC104113946, LOC104113947, LOC104113951, LOC104113952, LOC104113953, LOC104113955, LOC104113956, LOC104113963, LOC104113964, LOC104113966, LOC104113968, LOC104113970, LOC104113984, LOC104113987, LOC104113989, LOC104113993, LOC104114001, LOC104114002, LOC104114005, LOC104114006, LOC104114007,
LOC104114009, LOC104114011, LOC104114013, LOC104114014, LOC104114018, LOC104114020, LOC104114022, LOC104114026, LOC104114027, LOC104114029, LOC104114030, LOC104114031, LOC104114034, LOC104114038, LOC104114040, LOC104114041, LOC104114043, LOC104114046, LOC104114047, LOC104114050, LOC104114058, LOC104114064, LOC104114069, LOC104114070, LOC104114071,
LOC104114073, LOC104114085, LOC104114087, LOC104114096, LOC104114098, LOC104114105, LOC104114109, LOC104114110, LOC104114111, LOC104114115, LOC104114116, LOC104114117, LOC104114118, LOC104114119, LOC104114126, LOC104114127, LOC104114128, LOC104114131, LOC104114132, LOC104114134, LOC104114137, LOC104114141, LOC104114142, LOC104114144, LOC104114145,
LOC104114148, LOC104114151, LOC104114152, LOC104114154, LOC104114155, LOC104114156, LOC104114158, LOC104114161, LOC104114163, LOC104114165, LOC104114166, LOC104114171, LOC104114173, LOC104114175, LOC104114180, LOC104114181, LOC104114183, LOC104114186, LOC104114188, LOC104114195, LOC104114198, LOC104114199, LOC104114202, LOC104114205, LOC104114207,
LOC104114208, LOC104114209, LOC104114210, LOC104114211, LOC104114213, LOC104114217, LOC104114218, LOC104114223, LOC104114224, LOC104114226, LOC104114228, LOC104114232, LOC104114235, LOC104114238, LOC104114240, LOC104114246, LOC104114247, LOC104114249, LOC104114250, LOC104114252, LOC104114254, LOC104114257, LOC104114259, LOC104114262, LOC104114263,
LOC104114264, LOC104114265, LOC104114268, LOC104114270, LOC104114279, LOC104114280, LOC104114283, LOC104114284, LOC104114291, LOC104114292, LOC104114294, LOC104114295, LOC104114298, LOC104114300, LOC104114301, LOC104114302, LOC104114305, LOC104114307, LOC104114312, LOC104114315, LOC104114317, LOC104114320, LOC104114323, LOC104114324, LOC104114325,
LOC104114327, LOC104114331, LOC104114335, LOC104114336, LOC104114341, LOC104114342, LOC104114345, LOC104114346, LOC104114347, LOC104114353, LOC104114374, LOC104114376, LOC104114378, LOC104114385, LOC104114386, LOC104114387, LOC104114388, LOC104114391, LOC104114395, LOC104114398, LOC104114401, LOC104114403, LOC104114407, LOC104114409, LOC104114415,
LOC104114416, LOC104114419, LOC104114421, LOC104114426, LOC104114428, LOC104114431, LOC104114438, LOC104114442, LOC104114445, LOC104114447, LOC104114451, LOC104114454, LOC104114464, LOC104114468, LOC104114471, LOC104114478, LOC104114484, LOC104114490, LOC104114492, LOC104114493, LOC104114494, LOC104114497, LOC104114498, LOC104114499, LOC104114501,
LOC104114502, LOC104114505, LOC104114509, LOC104114510, LOC104114511, LOC104114521, LOC104114524, LOC104114530, LOC104114533, LOC104114534, LOC104114536, LOC104114555, LOC104114561, LOC104114562, LOC104114566, LOC104114567, LOC104114572, LOC104114573, LOC104114574, LOC104114575, LOC104114579, LOC104114585, LOC104114586, LOC104114587, LOC104114588,
LOC104114591, LOC104114592, LOC104114593, LOC104114603, LOC104114606, LOC104114608, LOC104114613, LOC104114616, LOC104114617, LOC104114621, LOC104114624, LOC104114625, LOC104114626, LOC104114631, LOC104114633, LOC104114635, LOC104114636, LOC104114639, LOC104114645, LOC104114647, LOC104114648, LOC104114649, LOC104114654, LOC104114661, LOC104114664,
LOC104114666, LOC104114669, LOC104114682, LOC104114684, LOC104114689, LOC104114694, LOC104114697, LOC104114698, LOC104114700, LOC104114701, LOC104114709, LOC104114716, LOC104114720, LOC104114726, LOC104114727, LOC104114737, LOC104114740, LOC104114741, LOC104114743, LOC104114744, LOC104114745, LOC104114755, LOC104114762, LOC104114763, LOC104114771,
LOC104114772, LOC104114775, LOC104114776, LOC104114777, LOC104114782, LOC104114785, LOC104114787, LOC104114788, LOC104114790, LOC104114791, LOC104114794, LOC104114798, LOC104114800, LOC104114811, LOC104114814, LOC104114815, LOC104114816, LOC104114818, LOC104114820, LOC104114822, LOC104114825, LOC104114830, LOC104114844, LOC104114846, LOC104114848,
LOC104114852, LOC104114854, LOC104114855, LOC104114858, LOC104114862, LOC104114868, LOC104114873, LOC104114878, LOC104114883, LOC104114885, LOC104114887, LOC104114888, LOC104114890, LOC104114892, LOC104114894, LOC104114902, LOC104114903, LOC104114906, LOC104114908, LOC104114917, LOC104114924, LOC104114929, LOC104114931, LOC104114932, LOC104114935,
LOC104114944, LOC104114951, LOC104114953, LOC104114954, LOC104114955, LOC104114960, LOC104114962, LOC104114964, LOC104114970, LOC104114972, LOC104114977, LOC104114978, LOC104114980, LOC104114994, LOC104115000, LOC104115005, LOC104115011, LOC104115018, LOC104115019, LOC104115024, LOC104115029, LOC104115040, LOC104115044, LOC104115045, LOC104115048,
LOC104115056, LOC104115057, LOC104115059, LOC104115061, LOC104115063, LOC104115075, LOC104115076, LOC104115077, LOC104115079, LOC104115099, LOC104115100, LOC104115102, LOC104115107, LOC104115108, LOC104115116, LOC104115117, LOC104115119, LOC104115120, LOC104115123, LOC104115126, LOC104115128, LOC104115132, LOC104115133, LOC104115135, LOC104115142,
LOC104115143, LOC104115145, LOC104115150, LOC104115155, LOC104115159, LOC104115164, LOC104115169, LOC104115172, LOC104115173, LOC104115175, LOC104115179, LOC104115180, LOC104115185, LOC104115188, LOC104115189, LOC104115192, LOC104115196, LOC104115199, LOC104115200, LOC104115203, LOC104115204, LOC104115206, LOC104115207, LOC104115209, LOC104115210,
LOC104115213, LOC104115218, LOC104115222, LOC104115223, LOC104115225, LOC104115226, LOC104115227, LOC104115228, LOC104115238, LOC104115249, LOC104115252, LOC104115253, LOC104115261, LOC104115267, LOC104115270, LOC104115272, LOC104115273, LOC104115274, LOC104115280, LOC104115283, LOC104115284, LOC104115292, LOC104115293, LOC104115294, LOC104115298,
LOC104115304, LOC104115305, LOC104115307, LOC104115309, LOC104115311, LOC104115312, LOC104115313, LOC104115316, LOC104115324, LOC104115326, LOC104115327, LOC104115328, LOC104115329, LOC104115335, LOC104115338, LOC104115340, LOC104115341, LOC104115342, LOC104115343, LOC104115344, LOC104115345, LOC104115349, LOC104115351, LOC104115364, LOC104115368,
LOC104115370, LOC104115372, LOC104115373, LOC104115374, LOC104115375, LOC104115376, LOC104115377, LOC104115381, LOC104115382, LOC104115385, LOC104115387, LOC104115391, LOC104115394, LOC104115395, LOC104115396, LOC104115402, LOC104115403, LOC104115406, LOC104115412, LOC104115413, LOC104115417, LOC104115420, LOC104115421, LOC104115425, LOC104115426,
LOC104115427, LOC104115432, LOC104115433, LOC104115434, LOC104115437, LOC104115439, LOC104115447, LOC104115452, LOC104115459, LOC104115465, LOC104115472, LOC104115473, LOC104115474, LOC104115476, LOC104115477, LOC104115479, LOC104115481, LOC104115483, LOC104115487, LOC104115491, LOC104115501, LOC104115504, LOC104115506, LOC104115507, LOC104115510,
LOC104115514, LOC104115516, LOC104115517, LOC104115519, LOC104115532, LOC104115536, LOC104115541, LOC104115544, LOC104115545, LOC104115546, LOC104115551, LOC104115552, LOC104115553, LOC104115555, LOC104115558, LOC104115562, LOC104115569, LOC104115575, LOC104115585, LOC104115588, LOC104115593, LOC104115594, LOC104115595, LOC104115597, LOC104115603,
LOC104115615, LOC104115620, LOC104115621, LOC104115624, LOC104115633, LOC104115635, LOC104115636, LOC104115642, LOC104115644, LOC104115646, LOC104115647, LOC104115649, LOC104115653, LOC104115654, LOC104115655, LOC104115656, LOC104115658, LOC104115659, LOC104115660, LOC104115662, LOC104115665, LOC104115669, LOC104115672, LOC104115673, LOC104115674,
LOC104115676, LOC104115684, LOC104115686, LOC104115690, LOC104115691, LOC104115693, LOC104115694, LOC104115707, LOC104115708, LOC104115717, LOC104115718, LOC104115719, LOC104115729, LOC104115737, LOC104115738, LOC104115741, LOC104115743, LOC104115744, LOC104115745, LOC104115754, LOC104115758, LOC104115760, LOC104115763, LOC104115770, LOC104115771
